Aromatic amino acid biosynthesis in Loktanella salsilacus 1A07899

Genome GCF_024206795.1 (Alphaproteobacteria); 17 of 23 orthologous groups present.

- AroG2, 3-deoxy-D-arabino-heptulosonate 7-phosphate (DAHP) synthase (COG3200; EC 2.5.1.54): KBW81_RS08140 (WP_090191210.1, 456 aa)
- AroB, 3-dehydroquinate synthetase (COG0337; EC 4.2.3.4): KBW81_RS06935 (WP_254248798.1, 367 aa)
- AroQ, 3-dehydroquinate dehydratase (COG0757; EC 4.2.1.10): KBW81_RS13735 (WP_090185600.1, 144 aa), KBW81_RS18125 (WP_254249164.1, 145 aa)
- AroE, Shikimate 5-dehydrogenase (COG0169; EC 1.1.1.25): KBW81_RS03410 (WP_254248343.1, 280 aa), KBW81_RS15780 (WP_254247830.1, 277 aa), KBW81_RS18150 (WP_254249429.1, 295 aa)
- AroK, Shikimate kinase (COG0703; EC 2.7.1.71): KBW81_RS06930 (WP_090184854.1, 188 aa)
- AroA, 5-enolpyruvylshikimate-3-phosphate synthase (COG0128; EC 2.5.1.19): KBW81_RS03800 (WP_254248404.1, 450 aa)
- AroC, Chorismate synthase (COG0082; EC 4.2.3.5): KBW81_RS14365 (WP_090186456.1, 368 aa)
- PheA, Chorismate mutase (COG1605; EC 5.4.99.5): KBW81_RS14405 (WP_090186431.1, 98 aa)
- PheA2, Prephenate dehydratase (COG0077; EC 4.2.1.51): KBW81_RS02735 (WP_254248239.1, 281 aa)
- TyrA, Prephenate dehydrogenase (COG0287; EC 1.3.1.12): KBW81_RS13710 (WP_090185608.1, 305 aa)
- TrpE, Anthranilate/para-aminobenzoate synthases component I (COG0147): KBW81_RS06235 (WP_254248704.1, 502 aa)
- PabA, Anthranilate/para-aminobenzoate synthase component II (glutamine amidotransferase) (COG0512): KBW81_RS06215 (WP_090183907.1, 193 aa)
- TrpD, Anthranilate phosphoribosyltransferase glycosyltransferase domain (COG0547; EC 2.4.2.18): KBW81_RS05545 (WP_254248619.1, 319 aa), KBW81_RS06210 (WP_254248700.1, 338 aa)
- TrpF, Phosphoribosylanthranilate isomerase (COG0135; EC 5.3.1.24): KBW81_RS03830 (WP_254248407.1, 213 aa)
- TrpC, Indole-3-glycerol phosphate synthase (COG0134; EC 4.1.1.48): KBW81_RS06200 (WP_090183917.1, 270 aa)
- TrpA, Tryptophan synthase alpha chain (COG0159; EC 4.2.1.20): KBW81_RS02690 (WP_090190970.1, 263 aa)
- TrpB, Tryptophan synthase beta chain (COG0133; EC 4.2.1.20): KBW81_RS03835 (WP_090187883.1, 408 aa)
Not found in this genome: AroGA (COG2876), AroG1 (COG0722), AroD (COG0710), AroK2 (COG1685), AroH (COG4401), TrpB2 (COG1350)
